Ectopseudomonas khazarica ODT-83
================================

Carbohydrate-active enzymes of this genome, by CAZy family (locus or protein name [GenBank protein]).
Taxonomy ID: 2502979
Lineage: cellular organisms; Bacteria; Pseudomonadati; Pseudomonadota; Gammaproteobacteria; Pseudomonadales; Pseudomonadaceae; Ectopseudomonas
Glycoside Hydrolases (GH) in 21 proteins; GlycosylTransferases (GT) in 32 proteins; Polysaccharide Lyases (PL) in 2 proteins; Carbohydrate Esterases (CE) in 3 proteins; Carbohydrate-Binding Modules (CBM) in 6 proteins

GH3
  JLK41_08205 (NagZ) [QTS88131.1]
  JLK41_14475 (BglX) [QTS84541.1]
GH13
  JLK41_18780 (GtfA) [QTS85351.1]
  JLK41_13135 [QTS84299.1]
  JLK41_13110 [QTS84294.1]
GH13+CBM20
  JLK41_13095 [QTS84291.1]
GH23
  JLK41_18970 (MltF) [QTS85387.1]
  JLK41_11665 [QTS88769.1]
  JLK41_08130 [QTS88116.1]
  JLK41_00900 [QTS86752.1]
GH23+CBM50+CBM50+CBM50
  JLK41_11020 [QTS88651.1]
GH73
  JLK41_16305 (FlgJ) [QTS84881.1]
GH103
  JLK41_21040 (MltB) [QTS85779.1]
  JLK41_21010 [QTS85773.1]
GH114
  JLK41_01290 (fragment) [QTS88989.1]
GH166+CE21
  JLK41_01020 [QTS86773.1]
GH186
  JLK41_14470 [QTS89092.1]
GHnc
  JLK41_08425 (MltG) [QTS88173.1]
  JLK41_21035 [QTS85778.1]
GT1
  JLK41_11760 [QTS88786.1]
GT2
  JLK41_14465 (MdoH) [QTS84540.1]
  JLK41_02845 [QTS87126.1]
  JLK41_03065 [QTS87169.1]
  JLK41_03020 [QTS87160.1]
  JLK41_05215 (Alg8) [QTS87574.1]
GT2+GT2+GT2
  JLK41_16220 [QTS84866.1]
GT2+GTnc
  JLK41_02950 [QTS88999.1]
GT4
  JLK41_09875 [QTS88444.1]
  JLK41_01045 (PelF) [QTS86778.1]
  JLK41_02800 [QTS87117.1]
  JLK41_03025 [QTS87161.1]
  JLK41_02840 [QTS87125.1]
  JLK41_11765 [QTS88787.1]
  JLK41_05115 [QTS87555.1]
  JLK41_02830 [QTS87123.1]
GT9
  JLK41_02790 (WaaF) [QTS87115.1]
  JLK41_02795 (WaaC) [QTS87116.1]
GT19
  JLK41_17245 (LpxB) [QTS85056.1]
GT20
  JLK41_17730 (GgpS) [QTS85149.1]
GT28
  JLK41_04830 (MurG) [QTS87502.1]
GT30
  JLK41_03120 (WaaA) [QTS87177.1]
GT51
  JLK41_02590 [QTS87076.1]
  JLK41_22745 (MtgA) [QTS86096.1]
  JLK41_03750 (PbpC) [QTS87297.1]
  JLK41_19815 (MrcB) [QTS85543.1]
GT84+GH189+GH94
  JLK41_13270 [QTS89082.1]
GT104
  JLK41_13685 (EarP) [QTS84395.1]
GT119
  JLK41_04825 (FtsW) [QTS87501.1]
  JLK41_21045 (RodA) [QTS89137.1]
GT121
  JLK41_02860 [QTS87129.1]
PL5
  JLK41_05185 [QTS87569.1]
PL7
  JLK41_13735 [QTS84402.1]
CE4
  JLK41_15840 (PuuE) [QTS84792.1]
CE11
  JLK41_04860 [QTS87508.1]
CBM50
  JLK41_01895 (LysM) [QTS86942.1]
  JLK41_00205 [QTS86617.1]
  JLK41_03225 [QTS87197.1]
  JLK41_17145 [QTS85037.1]